IMP biosynthesis via de novo pathway in Fusarium oligoseptatum

Class: Purine metabolism. Proteins placed by automatic annotation (unreviewed entries).

Sub-pathway: 5-amino-1-(5-phospho-D-ribosyl)imidazole from N(2)-formyl-N(1)-(5-phospho-D-ribosyl)glycinamide
Step 1 of 2: phosphoribosylformylglycinamidine synthase (EC 6.3.5.3). Genes: CEP52_001160 (A0A428UK17)
  N(2)-formyl-N(1)-(5-phospho-beta-D-ribosyl)glycinamide + L-glutamine + ATP + H2O = 2-formamido-N(1)-(5-O-phospho-beta-D-ribosyl)acetamidine + L-glutamate + ADP + phosphate + H(+) [RHEA:17129]
Step 2 of 2: phosphoribosylformylglycinamidine cyclo-ligase (EC 6.3.3.1). Genes: CEP52_001692 (A0A428UHM9), CEP52_001693 (A0A428UHP7)
  2-formamido-N(1)-(5-O-phospho-beta-D-ribosyl)acetamidine + ATP = 5-amino-1-(5-phospho-beta-D-ribosyl)imidazole + ADP + phosphate + H(+) [RHEA:23032]
Step 2 of 2: phosphoribosylformylglycinamidine cyclo-ligase (EC 6.3.3.1); phosphoribosylamine--glycine ligase (EC 6.3.4.13). Genes: CEP52_010879 (A0A428T607)
  2-formamido-N(1)-(5-O-phospho-beta-D-ribosyl)acetamidine + ATP = 5-amino-1-(5-phospho-beta-D-ribosyl)imidazole + ADP + phosphate + H(+) [RHEA:23032]
  5-phospho-beta-D-ribosylamine + glycine + ATP = N(1)-(5-phospho-beta-D-ribosyl)glycinamide + ADP + phosphate + H(+) [RHEA:17453]

Sub-pathway: 5-amino-1-(5-phospho-D-ribosyl)imidazole-4-carboxylate from 5-amino-1-(5-phospho-D-ribosyl)imidazole (carboxylase route)
Step 1 of 1: phosphoribosylaminoimidazole carboxylase (EC 4.1.1.21). Genes: CEP52_009227 (A0A428TE64)
  5-amino-1-(5-phospho-D-ribosyl)imidazole-4-carboxylate + H(+) = 5-amino-1-(5-phospho-beta-D-ribosyl)imidazole + CO2 [RHEA:10792]

Sub-pathway: 5-amino-1-(5-phospho-D-ribosyl)imidazole-4-carboxamide from 5-amino-1-(5-phospho-D-ribosyl)imidazole-4-carboxylate
Step 2 of 2: adenylosuccinate lyase (EC 4.3.2.2). Genes: CEP52_005416 (A0A428TYC5)
  (2S)-2-[5-amino-1-(5-phospho-beta-D-ribosyl)imidazole-4-carboxamido]succinate = 5-amino-1-(5-phospho-beta-D-ribosyl)imidazole-4-carboxamide + fumarate [RHEA:23920]
  N(6)-(1,2-dicarboxyethyl)-AMP = fumarate + AMP [RHEA:16853]

Sub-pathway: IMP from 5-formamido-1-(5-phospho-D-ribosyl)imidazole-4-carboxamide
Step 1 of 1: IMP cyclohydrolase (EC 3.5.4.10); phosphoribosylaminoimidazolecarboxamide formyltransferase (EC 2.1.2.3). Genes: CEP52_000028 (A0A428UQ37)
  IMP + H2O = 5-formamido-1-(5-phospho-D-ribosyl)imidazole-4-carboxamide [RHEA:18445]
  (6R)-10-formyltetrahydrofolate + 5-amino-1-(5-phospho-beta-D-ribosyl)imidazole-4-carboxamide = 5-formamido-1-(5-phospho-D-ribosyl)imidazole-4-carboxamide + (6S)-5,6,7,8-tetrahydrofolate [RHEA:22192]

Sub-pathway: N(1)-(5-phospho-D-ribosyl)glycinamide from 5-phospho-alpha-D-ribose 1-diphosphate
Step 1 of 2: amidophosphoribosyltransferase (EC 2.4.2.14). Genes: CEP52_009345 (A0A428TDI3)
  5-phospho-beta-D-ribosylamine + L-glutamate + diphosphate = 5-phospho-alpha-D-ribose 1-diphosphate + L-glutamine + H2O [RHEA:14905]

Not placed at a step:
Other members. Genes: CEP52_001179 (A0A428UJT8)
